EMBL GEMs Halobacteroides halobius DSM 5150: Glycine and Serine Metabolism
Organism: Halobacteroides halobius DSM 5150
10 reactions and 8 genes.
The model file names no subsystems; reactions are grouped by the subsystem or pathway that their identifiers have in BiGG, VMH, KEGG or MetaCyc, so a group may be only a fragment of its pathway.

- L-Alanine + Glyoxylate <=> Glycine + Pyruvate in the cytosol. Alanine glyoxylate aminotransferase  irreversible (EC 2.6.1.44), encoded by WP_015325781.1.
- L-Serine + 5,6,7,8-Tetrahydrofolate <=> Glycine + H2O + 5,10-Methylenetetrahydrofolate in the cytosol. Glycine hydroxymethyltransferase, reversible (EC 2.1.2.1), encoded by WP_015328059.1.
- Acetyl-CoA + Glycine <=> L-2-Amino-3-oxobutanoate + CoA in the cytosol. Glycine C-acetyltransferase (EC 2.3.1.37), no gene assigned.
- NADP+ + D-Serine <=> 2-Aminomalonate semialdehyde + H+ + NADPH in the cytosol. D-serine dehydrogenase, encoded by WP_015327920.1.
- NADP+ + L-Serine <=> 2-Aminomalonate semialdehyde + H+ + NADPH in the cytosol. L-serine dehydrogenase (EC 1.1.1.276), encoded by WP_015327920.1.
- ATP + (R)-Glycerate => D-Glycerate 2-phosphate + ADP + H+ in the cytosol. Glycerate kinase (EC 2.7.1.31), encoded by WP_015326720.1.
- 3-Phospho-D-glycerate + NAD+ => 3-Phosphohydroxypyruvate + H+ + NADH in the cytosol. Phosphoglycerate dehydrogenase (EC 1.1.1.95), encoded by WP_015325782.1 or WP_015328115.1.
- 3-Phosphohydroxypyruvate + L-Glutamate => 2-Oxoglutarate + O-Phospho-L-serine in the cytosol. Phosphoserine transaminase (EC 2.6.1.52), no gene assigned.
- H2O + O-Phospho-L-serine => Phosphate + L-Serine in the cytosol. Phosphoserine phosphatase (L-serine) (EC 3.1.3.3), encoded by WP_015326039.1.
- L-Serine => Ammonium + Pyruvate in the cytosol. L-serine deaminase (EC 4.3.1.19), encoded by WP_015328076.1.

Genes: WP_015325781.1, WP_015327920.1, WP_015328059.1, WP_015326720.1, WP_015325782.1, WP_015328115.1, WP_015326039.1, WP_015328076.1